Pathway: Methane metabolism - Agrilutibacter terrestris
KEGG pathway lsx00680
Organism: Agrilutibacter terrestris (Prokaryotes > Bacteria > other Gammaproteobacteria > Agrilutibacter)
Derived from the reference map by orthology, which does not show that the pathway is active here.
Class: Metabolism > Energy metabolism

Methane is metabolized principally by methanotrophs and methanogens in the global carbon cycle. Methanotrophs consume methane as the only source of carbon, while methanogens produce methane as a metabolic byproduct. Methylotrophs, which are microorganisms that can obtain energy for growth by oxidizing one-carbon compounds, such as methanol and methane, are situated between methanotrophs and methanogens. Methanogens can obtain energy for growth by converting a limited number of substrates to methane under anaerobic conditions. Three types of methanogenic pathways are known: CO2 to methane, methanol to methane, and acetate to methane. Methanogens use 2-mercaptoethanesulfonate (CoM; coenzyme M) as the terminal methyl carrier in methanogenesis and have four enzymes for CoM biosynthesis. Coenzyme B-Coenzyme M heterodisulfide reductase (Hdr), requiring for the final reaction steps of methanogenic pathway, is divided into two types: cytoplasmic HdrABC in most methanogens and membrane-bound HdrED in Methanosarcina species. In methanotrophs and methyltrophs methane is oxidized to form formaldehyde, which is at the diverging point for further oxidation to CO2 for energy source and assimilation for biosynthesis. There are three pathways that convert formaldehyde to C2 or C3 compounds: serine pathway, ribulose monophosphate pathway, and xylulose monophosphate pathway. The first two pathways are found in prokaryotes and the third is found in yeast. As a special case of methylotrophs, various amines can be used as carbon sources in trimethylamine metabolism.

## Serine biosynthesis, glycerate-3P => serine (module M00020, partly present)
(1) 3-Phospho-D-glycerate => 3-Phosphonooxypyruvate. 3-Phospho-D-glycerate + NAD+ <=> 3-Phosphonooxypyruvate + NADH + H+ (R01513, EC 1.1.1.95). Catalysed by D-3-phosphoglycerate dehydrogenase / 2-oxoglutarate reductase: H8B22_10670.
(2) 3-Phosphonooxypyruvate => O-Phospho-L-serine. O-Phospho-L-serine + 2-Oxoglutarate <=> 3-Phosphonooxypyruvate + L-Glutamate (R04173, EC 2.6.1.52). Catalysed by phosphoserine aminotransferase: serC (H8B22_14295).
(3) O-Phospho-L-serine => L-Serine. Reaction R00582. No gene is listed for this step.

## Further reactions
- Glycine => L-Serine. 5,10-Methylenetetrahydrofolate + Glycine + H2O <=> Tetrahydrofolate + L-Serine (R00945, EC 2.1.2.1). Catalysed by glycine hydroxymethyltransferase: H8B22_03885.
- 2-Phospho-D-glycerate <=> Phosphoenolpyruvate. 2-Phospho-D-glycerate <=> Phosphoenolpyruvate + H2O (R00658, EC 4.2.1.11). Catalysed by enolase 1/2/3: eno (H8B22_11095).
- Phosphoenolpyruvate => Oxaloacetate. Orthophosphate + Oxaloacetate <=> H2O + Phosphoenolpyruvate + CO2 (R00345, EC 4.1.1.31). Catalysed by phosphoenolpyruvate carboxylase: ppc (H8B22_06115).
- Oxaloacetate => (S)-Malate. (S)-Malate + NAD+ <=> Oxaloacetate + NADH + H+ (R00342, EC 1.1.1.37). Catalysed by malate dehydrogenase: H8B22_10590.
- Acetate <=> Acetyl-CoA. ATP + Acetate + CoA <=> AMP + Diphosphate + Acetyl-CoA (R00235, EC 6.2.1.1). Catalysed by acetyl-CoA synthetase: acs (H8B22_08060).
- (2R)-3-Sulfolactate => 3-Sulfopyruvate. (2R)-3-Sulfolactate + NAD+ <=> 3-Sulfopyruvate + NADH + H+ (R07136, EC 1.1.1.37). Catalysed by malate dehydrogenase: H8B22_10590.
- Glycerone phosphate <=> D-Fructose 1,6-bisphosphate. D-Fructose 1,6-bisphosphate <=> Glycerone phosphate + D-Glyceraldehyde 3-phosphate (R01068, EC 4.1.2.13). Catalysed by fructose-bisphosphate aldolase, class I: H8B22_09760.
- D-Fructose 1,6-bisphosphate => D-Fructose 6-phosphate. D-Fructose 1,6-bisphosphate + H2O <=> D-Fructose 6-phosphate + Orthophosphate (R00762, EC 3.1.3.11). Catalysed by fructose-1,6-bisphosphatase I: H8B22_07340.
- D-Fructose 6-phosphate => D-Fructose 1,6-bisphosphate. ATP + D-Fructose 6-phosphate <=> ADP + D-Fructose 1,6-bisphosphate (R00756, EC 2.7.1.11). Catalysed by ATP-dependent phosphofructokinase / diphosphate-dependent phosphofructokinase: H8B22_04750.
- L-Serine => 5,10-Methylenetetrahydromethanopterin. L-Serine + 5,6,7,8-Tetrahydromethanopterin <=> 5,10-Methylenetetrahydromethanopterin + Glycine + H2O (R09099, EC 2.1.2.1). Catalysed by glycine hydroxymethyltransferase: H8B22_03885.
- 2-Phospho-D-glycerate <=> 3-Phospho-D-glycerate (R01518, EC 5.4.2.12). Catalysed by 2,3-bisphosphoglycerate-independent phosphoglycerate mutase: H8B22_06420.
- Pyruvate => Phosphoenolpyruvate. ATP + Pyruvate + H2O <=> AMP + Phosphoenolpyruvate + Orthophosphate (R00199, EC 2.7.9.2). Catalysed by pyruvate, water dikinase: ppsA (H8B22_14630).
- S-(Hydroxymethyl)glutathione => S-Formylglutathione. S-(Hydroxymethyl)glutathione + NAD+ <=> S-Formylglutathione + NADH + H+ (R06983, EC 1.1.1.284). Catalysed by S-(hydroxymethyl)glutathione dehydrogenase / alcohol dehydrogenase: H8B22_11235.
- S-Formylglutathione => Formate. S-Formylglutathione + H2O <=> Formate + Glutathione (R00527, EC 3.1.2.12). Catalysed by S-formylglutathione hydrolase: fghA (H8B22_11240).

## Compounds on the reference map, across all species
CO2; Pyruvate; Acetyl-CoA; Acetate; Oxaloacetate; Glycine; Glyoxylate; Formate; L-Serine; Formaldehyde; Phosphoenolpyruvate; L-Tyrosine; D-Fructose 6-phosphate; Tetrahydrofolate; Glycerone phosphate; D-Glyceraldehyde 3-phosphate; Methanol; 5,10-Methylenetetrahydrofolate; (S)-Malate; Hydroxypyruvate; Glycerone; 3-Phospho-D-glycerate; D-Ribulose 5-phosphate; Methylamine; Acetyl phosphate; D-Xylulose 5-phosphate; CO; D-Glycerate; 2-Oxoadipate; D-Fructose 1,6-bisphosphate; Tyramine; Dimethylamine; Trimethylamine; Sulfoacetaldehyde; 2-Phospho-D-glycerate; Methanofuran; Coenzyme F420; Formylmethanofuran; O-Phospho-L-serine; S-Formylglutathione; N-Methyl-L-glutamate; Reduced coenzyme F420; Trimethylamine N-oxide; 5,6,7,8-Tetrahydromethanopterin; 5-Formyl-5,6,7,8-tetrahydromethanopterin; Methane; 3-Phosphonooxypyruvate; Coenzyme M; 2-(Methylthio)ethanesulfonate; 5,10-Methenyltetrahydromethanopterin; L-Malyl-CoA; 5,10-Methylenetetrahydromethanopterin; 5-Methyl-5,6,7,8-tetrahydromethanopterin; Coenzyme B; 5-Amino-6-(1-D-ribitylamino)uracil; Coenzyme M 7-mercaptoheptanoylthreonine-phosphate heterodisulfide; 3-Sulfopyruvate; D-arabino-Hex-3-ulose 6-phosphate; (2R)-O-Phospho-3-sulfolactate; (2R)-3-Sulfolactate; S-(Hydroxymethyl)glutathione; (R)-(Homo)2-citrate; 2-Oxopimelate; 2-Oxosuberate; 7-Oxoheptanoic acid; 7-Mercaptoheptanoic acid; 7-Mercaptoheptanoylthreonine; (-)-threo-Iso(homo)2-citrate; (R)-(Homo)3-citrate; (-)-threo-Iso(homo)3-citrate; 5-Methyl-H4SPT; Tetrahydrosarcinapterin; Coenzyme F420-3; Coenzyme F420-1; Coenzyme F420-0; 7,8-Didemethyl-8-hydroxy-5-deazariboflavin; (2S)-Lactyl-2-diphospho-5'-guanosine; (2S)-2-Phospholactate; cis-(Homo)2-aconitate; cis-(Homo)3-aconitate; gamma-Glutamyltyramine; (5-Formylfuran-3-yl)methyl phosphate; [5-(Aminomethyl)furan-3-yl]methyl phosphate; [5-(Aminomethyl)furan-3-yl]methyl diphosphate; (4-{4-[2-(gamma-L-Glutamylamino)ethyl]phenoxymethyl}furan-2-yl)methanamine; 5-Amino-5-(4-hydroxybenzyl)-6-(D-ribitylimino)-5,6-dihydrouracil; Dehydro coenzyme F420-0; Enolpyruvoyl-2-diphospho-5'-guanosine

## Related pathways
- Glycolysis / Gluconeogenesis; Pentose phosphate pathway; Glycine, serine and threonine metabolism; Lysine biosynthesis; Glyoxylate and dicarboxylate metabolism; Other carbon fixation pathways; Riboflavin metabolism; Folate biosynthesis; Nitrogen metabolism; Sulfur metabolism
